Oxalobacter formigenes OXCC13

Carbohydrate-active enzymes of this genome, by CAZy family (locus or protein name [GenBank protein]).
Taxonomy ID: 556269
Lineage: cellular organisms; Bacteria; Pseudomonadati; Pseudomonadota; Betaproteobacteria; Burkholderiales; Oxalobacteraceae; Oxalobacter; Oxalobacter formigenes
Glycoside Hydrolases (GH) in 17 proteins; GlycosylTransferases (GT) in 22 proteins; Carbohydrate Esterases (CE) in 3 proteins; Carbohydrate-Binding Modules (CBM) in 4 proteins

GH3
  BRW84_03580 [ARQ77803.1]
GH15
  BRW84_08530 [ARQ78647.1]
GH23
  BRW84_00470 [ARQ77262.1]
  BRW84_02205 [ARQ77567.1]
GH23+CBM50
  BRW84_03990 [ARQ77869.1]
GH24
  BRW84_09020 [ARQ79313.1]
  BRW84_06935 [ARQ78370.1]
GH77
  BRW84_00790 [ARQ77319.1]
GH102
  BRW84_02185 [ARQ77564.1]
GH103
  BRW84_01530 [ARQ77449.1]
GHnc
  BRW84_05690 [ARQ79237.1]
  BRW84_03740 [ARQ77828.1]
GT2
  BRW84_05995 [ARQ78210.1]
  BRW84_05045 [ARQ78054.1]
  BRW84_09670 [ARQ78852.1]
  BRW84_05035 [ARQ78052.1]
  BRW84_01375 [ARQ77423.1]
  BRW84_09680 [ARQ78854.1]
GT4
  BRW84_09675 [ARQ78853.1]
GT5
  BRW84_03110 [ARQ77723.1]
GT8
  BRW84_09660 [ARQ78850.1]
GT9
  BRW84_09685 [ARQ78855.1]
  BRW84_00480 [ARQ77264.1]
GT19
  BRW84_09390 [ARQ78800.1]
GT28
  BRW84_01875 [ARQ77511.1]
GT30
  BRW84_01810 [ARQ77500.1]
GT35
  BRW84_03115 [ARQ77724.1]
GT51
  BRW84_11105 [ARQ79089.1]
  BRW84_02305 [ARQ77585.1]
GT84+GH189+GH94
  BRW84_09520 [ARQ78825.1]
GT104
  BRW84_04900 [ARQ78027.1]
GT112
  BRW84_06190 [ARQ79249.1]
GT119
  BRW84_01870 [ARQ77510.1]
  BRW84_03735 [ARQ77827.1]
CE4
  BRW84_06830 [ARQ78351.1]
CE4+GH153
  BRW84_06000 [ARQ78211.1]
CE11
  BRW84_01905 [ARQ77517.1]
CBM48+GH13
  BRW84_03090 [ARQ77719.1]
  BRW84_03095 [ARQ77720.1]
CBM50
  BRW84_10020 [ARQ78909.1]